Organism: Candidatus Nucleicultrix amoebiphila FS5, genome GCF_002117145.1 (Alphaproteobacteria); 5 of 11 orthologous groups of one pathway present.

- Upp, Uracil phosphoribosyltransferase (COG0035; EC 2.4.2.9): GQ61_RS01085 (WP_320408933.1, 240 aa)
  UMP + diphosphate = 5-phospho-alpha-D-ribose 1-diphosphate + uracil
- Udk, Uridine kinase (COG0572; EC 2.7.1.48): GQ61_RS04120 (WP_157111141.1, 192 aa)
  (1) uridine + ATP = UMP + ADP + H(+). (2) cytidine + ATP = CMP + ADP + H(+)
- NrdB, Ribonucleotide reductase beta subunit (COG0208; EC 1.17.4.1): GQ61_RS00980 (WP_085783515.1, 321 aa)
  a 2'-deoxyribonucleoside 5'-diphosphate + [thioredoxin]-disulfide + H2O = a ribonucleoside 5'-diphosphate + [thioredoxin]-dithiol
- NrdA, Ribonucleotide reductase alpha subunit (COG0209; EC 1.17.4.1): GQ61_RS00985 (WP_085783516.1, 595 aa), GQ61_RS01895 (WP_085783676.1, 1216 aa)
  a 2'-deoxyribonucleoside 5'-diphosphate + [thioredoxin]-disulfide + H2O = a ribonucleoside 5'-diphosphate + [thioredoxin]-dithiol
- Tdk, Thymidine kinase (COG1435; EC 2.7.1.21): GQ61_RS08640 (WP_085784946.1, 199 aa)
  thymidine + ATP = dTMP + ADP + H(+)
Not found in this genome: Cdd (COG0295), SsnA (COG0402), PyrR (COG2065), DeoA (COG0213), Udp (COG2820), URH1 (COG1957)

Pathway or system: Pyrimidine salvage.
